L-tryptophan biosynthesis in Flavobacterium salmonis

Class: Amino-acid biosynthesis. Proteins placed by automatic annotation (unreviewed entries).

Sub-pathway: L-tryptophan from chorismate
Step 2 of 5: anthranilate phosphoribosyltransferase (EC 2.4.2.18). Genes: trpD (FLAT13_02255, A0A6V6YY55)
  N-(5-phospho-beta-D-ribosyl)anthranilate + diphosphate = 5-phospho-alpha-D-ribose 1-diphosphate + anthranilate [RHEA:11768]
Step 3 of 5: phosphoribosylanthranilate isomerase (EC 5.3.1.24). Genes: trpF (FLAT13_02258, A0A6V6YYL1)
  N-(5-phospho-beta-D-ribosyl)anthranilate = 1-(2-carboxyphenylamino)-1-deoxy-D-ribulose 5-phosphate [RHEA:21540]
Step 4 of 5: indole-3-glycerol-phosphate synthase (EC 4.1.1.48). Genes: trpC (FLAT13_02257, A0A6V6YY17)
  1-(2-carboxyphenylamino)-1-deoxy-D-ribulose 5-phosphate + H(+) = (1S,2R)-1-C-(indol-3-yl)glycerol 3-phosphate + CO2 + H2O [RHEA:23476]
Step 5 of 5: tryptophan synthase (EC 4.2.1.20). Genes: trpB (FLAT13_02259, A0A6V6YY50), trpA (FLAT13_02261, A0A6V6YYD0)
  (1S,2R)-1-C-(indol-3-yl)glycerol 3-phosphate + L-serine = D-glyceraldehyde 3-phosphate + L-tryptophan + H2O [RHEA:10532]
